Pathway: Oxidative phosphorylation - Litchfieldia suaedae
KEGG pathway csua00190
Organism: Litchfieldia suaedae (Prokaryotes > Bacteria > Bacilli > Litchfieldia)
Genes are placed on KEGG's reference pathway by orthology. The organism may not use every step.
Class: Metabolism > Energy metabolism

Reactions
  Succinate + Quinone => Fumarate + Hydroquinone. Quinone + Succinate <=> Hydroquinone + Fumarate (R02164, EC 1.3.5.1). Catalysed by succinate dehydrogenase flavoprotein subunit: sdhA (IM538_18295); succinate dehydrogenase iron-sulfur subunit: sdhB (IM538_18290).
  Ubiquinone + NADH + H+ => Ubiquinol + NAD+. Ubiquinone + NADH + H+ + 4 H+ <=> Ubiquinol + NAD+ + 4 H+ (R11945, EC 7.1.1.2). Catalysed by NADH-quinone oxidoreductase subunit A: IM538_22530; NADH-quinone oxidoreductase subunit B: IM538_22525; NADH-quinone oxidoreductase subunit C: IM538_22520; NADH-quinone oxidoreductase subunit D: IM538_22515; NADH-quinone oxidoreductase subunit H: nuoH (IM538_22510); NADH-quinone oxidoreductase subunit I: nuoI (IM538_22505); NADH-quinone oxidoreductase subunit J: IM538_22500; NADH-quinone oxidoreductase subunit K: nuoK (IM538_22495); NADH-quinone oxidoreductase subunit L: nuoL (IM538_22490); NADH-quinone oxidoreductase subunit M: IM538_22485; NADH-quinone oxidoreductase subunit N: IM538_07650, nuoN (IM538_22480).

Other genes on the map
  IM538_22275: cytochrome ubiquinol oxidase subunit I [K00425; EC 7.1.1.7]
  IM538_22270: cytochrome d ubiquinol oxidase subunit II [K00426; EC 7.1.1.7]
  atpB (IM538_22590): F-type H+-transporting ATPase subunit a [K02108]
  atpF (IM538_22580): F-type H+-transporting ATPase subunit b [K02109]
  atpE (IM538_22585): F-type H+-transporting ATPase subunit c [K02110]
  atpA (IM538_22570): F0F1 ATP synthase subunit alpha [K02111; EC 7.1.2.2, 7.2.2.1]
  IM538_09520: hypothetical protein [K02112; EC 7.1.2.2, 7.2.2.1]
  atpD (IM538_22560): F0F1 ATP synthase subunit beta [K02112; EC 7.1.2.2, 7.2.2.1]
  IM538_22555: F0F1 ATP synthase subunit epsilon [K02114]
  IM538_10140: protoheme IX farnesyltransferase [K02257; EC 2.5.1.141]
  IM538_10135: heme A synthase [K02259; EC 1.17.99.9]
  IM538_19225: COX15/CtaA family protein [K02259; EC 1.17.99.9]
  IM538_02540: cbb3-type cytochrome c oxidase subunit I [K02274; EC 7.1.1.9]
  ctaD (IM538_10150): cytochrome c oxidase subunit I [K02274; EC 7.1.1.9]
  IM538_15360: b(o/a)3-type cytochrome-c oxidase subunit 1 [K02274; EC 7.1.1.9]
  IM538_02535: cytochrome c oxidase subunit II [K02275; EC 7.1.1.9]
  coxB (IM538_10145): cytochrome c oxidase subunit II [K02275; EC 7.1.1.9]
  IM538_15355: cytochrome c oxidase subunit II [K02275; EC 7.1.1.9]
  IM538_10155: cytochrome (ubi)quinol oxidase subunit III [K02276; EC 7.1.1.9]
  ctaF (IM538_10160): cytochrome c oxidase subunit IVB [K02277; EC 7.1.1.9]
  qoxA (IM538_02555): cytochrome aa3 quinol oxidase subunit II [K02826; EC 7.1.1.5]
  qoxB (IM538_02560): cytochrome aa3 quinol oxidase subunit I [K02827; EC 7.1.1.5]
  qoxC (IM538_02565): cytochrome aa3 quinol oxidase subunit III [K02828; EC 7.1.1.5]
  qoxD (IM538_02570): cytochrome aa3 quinol oxidase subunit IV [K02829; EC 7.1.1.5]
  IM538_20165: NAD(P)/FAD-dependent oxidoreductase [K03885; EC 1.6.5.9]
  IM538_20200: NAD(P)/FAD-dependent oxidoreductase [K03885; EC 1.6.5.9]
  IM538_15680: ubiquinol-cytochrome c reductase iron-sulfur subunit [K03886; EC 7.1.1.8]
  qcrB (IM538_15675): menaquinol-cytochrome c reductase cytochrome b subunit [K03887; EC 7.1.1.8]
  IM538_15670: c-type cytochrome [K03888; EC 7.1.1.8]
  ppaX (IM538_20940): pyrophosphatase PpaX [K06019; EC 3.6.1.1]
  IM538_09180: manganese-dependent inorganic pyrophosphatase [K15986; EC 3.6.1.1]

Modules complete in this genome
  Cytochrome bc1 complex respiratory unit (M00151)
  Cytochrome c oxidase, prokaryotes (M00155)
  Cytochrome aa3-600 menaquinol oxidase (M00416)
  F-type ATPase, prokaryotes and chloroplasts (M00157)
